# Cell cycle - yeast - Drechmeria coniospora
KEGG pathway dcon04111
Organism: Drechmeria coniospora (Eukaryotes > Fungi > Ascomycetes > Sordariomycetes)
The steps and any description are KEGG's general ones. This genome's genes are matched to them by orthology.
Class: Cellular Processes > Cell growth and death

## Interactions and regulation (reference wiring, genes placed by orthology)
  DCS_07454 activates DCS_04442 by phosphorylation.
  DCS_04442 dissociates from the complex of DCS_04350 + DCS_06101.
  The complex of DCS_04350 + DCS_06101 activates the complex of DCS_04350 + DCS_06101 + DCS_00340.
  The complex of DCS_04350 + DCS_06101 + DCS_00340 inhibits the complex of DCS_06797 group (DCS_06797, DCS_07543, DCS_02923, DCS_07813, DCS_00892, DCS_02606, DCS_02677, DCS_07296) + DCS_06101.
  The complex of DCS_06797 group + DCS_06101 inhibits DCS_00800 by ubiquitination.
  DCS_04563 binds DCS_05630.
  The complex of DCS_04865/DCS_00651 + DCS_02229/DCS_07799 inhibits DCS_07560 by ubiquitination.
  DCS_07560 binds DCS_07918 group (DCS_07918, DCS_02718, DCS_07381, DCS_00358, DCS_06179, DCS_02372).
  DCS_07918 group binds DCS_02689 group (DCS_02689, DCS_05227, DCS_04715, DCS_04334, DCS_00791, DCS_03131).
  The complex of DCS_06461 + DCS_00340 activates DCS_06101 by phosphorylation.
  DCS_00340 activates the complex of DCS_04350 + DCS_06101 + DCS_00340.
  DCS_05212 inhibits DCS_06290, DCS_07686 and DCS_03046.
  DCS_07107 activates DCS_03066 by phosphorylation.
  DCS_07107 acts indirectly on the complex of DCS_06536 + DCS_04645/DCS_07103.
  DCS_07107 activates DCS_03066 by phosphorylation.
  DCS_07107 activates DCS_07560 by phosphorylation.
  DCS_05574 activates DCS_07107 by dephosphorylation.
  DCS_02912 inhibits the complex of DCS_04766 + DCS_00815 + DCS_04711 + DCS_07623.
  DCS_07520 inhibits DCS_02025.
  DCS_02881 inhibits DCS_06536.
  DCS_02881 is linked to Orthophosphate (relation type not given).
  DCS_00673 binds DCS_02689 group.
  The complex of DCS_07049 + DCS_03278 activates DCS_02689 group by phosphorylation.
  The complex of DCS_04865/DCS_00651 + DCS_03492 inhibits DCS_01628 by ubiquitination.
  DCS_01628 inhibits the complex of DCS_07107 + DCS_07959 by phosphorylation.
  The complex of DCS_07107 + DCS_07959 inhibits DCS_06717 by phosphorylation.
  DCS_06717 induces expression of DCS_06536.
  DCS_07278 inhibits DCS_01628 by phosphorylation.
  The complex of DCS_06797 group + DCS_00800 inhibits DCS_07959 by ubiquitination.
  The complex of DCS_01017 + DCS_07649 activates DCS_04687 by phosphorylation.
  DCS_04687 activates DCS_00800 and DCS_06717 by dephosphorylation.

## Genes
  DCS_07107 (63719750): (RefSeq) Cell division control protein 2 [K04563; EC 2.7.11.22]
  DCS_03066 (63715709): (RefSeq) Swi6 [K06648]
  DCS_01755 (63714398): (RefSeq) ANK-repeat protein MBP1 [K06647]
  DCS_07560 (63720203): (RefSeq) cell division control protein Cdc6 [K02213]
  DCS_07918 (63720561): (RefSeq) hypothetical protein [K02603]
  DCS_02718 (63715361): (RefSeq) origin recognition complex subunit 2 [K02604]
  DCS_07381 (63720024): (RefSeq) origin recognition complex subunit [K02605]
  DCS_00358 (63713001): (RefSeq) hypothetical protein [K02606]
  DCS_06179 (63718822): (RefSeq) origin recognition complex subunit Orc5 [K02607]
  DCS_02372 (63715015): (RefSeq) Origin recognition complex subunit 6 [K02608]
  DCS_04334 (63716977): (RefSeq) DNA replication licensing factor mcm2 [K02540; EC 5.6.2.3]
  DCS_00791 (63713434): (RefSeq) hypothetical protein [K02541; EC 5.6.2.3]
  DCS_04715 (63717358): (RefSeq) cell division control protein 54 [K02212; EC 5.6.2.3]
  DCS_02689 (63715332): (RefSeq) DNA replication licensing factor mcm5 [K02209; EC 5.6.2.3]
  DCS_03131 (63715774): (RefSeq) DNA replication licensing factor mcm6 [K02542; EC 5.6.2.3]
  DCS_05227 (63717870): (RefSeq) DNA replication licensing factor mcm7 [K02210; EC 5.6.2.3]
  DCS_03278 (63715921): (RefSeq) serine/threonine protein kinase Hsk1 [K02214; EC 2.7.11.1]
  DCS_07049 (63719692): (RefSeq) G1/S regulator [K02309]
  DCS_00673 (63713316): (RefSeq) putative sna41 protein [K06628]
  DCS_01052 (63713695): (RefSeq) MADS box protein [K12412]
  DCS_01885 (63714528): (RefSeq) mitogen activated protein kinase [K04371; EC 2.7.11.24]
  DCS_06797 (63719440): (RefSeq) negative regulator of mitosis [K03348]
  DCS_07543 (63720186): (RefSeq) anaphase-promoting complex subunit ApcB [K03349]
  DCS_02923 (63715566): (RefSeq) Tetratricopeptide-like helical [K03350]
  DCS_07813 (63720456): (RefSeq) hypothetical protein [K03351]
  DCS_00892 (63713535): (RefSeq) anaphase-promoting complex protein [K03352]
  DCS_02606 (63715249): (RefSeq) anaphase control protein cut9 [K03353]
  DCS_02677 (63715320): (RefSeq) hypothetical protein [K03355]
  DCS_07296 (63719939): (RefSeq) Anaphase-promoting complex, subunit 10/DOC domain protein [K03357]
  DCS_06101 (63718744): (RefSeq) hypothetical protein [K03363]
  DCS_04865 (63717508): (RefSeq) SKP1 component [K03094]
  DCS_00651 (63713294): (RefSeq) cullin-1 [K03347]
  DCS_04171 (63716814): (RefSeq) F-box domain-containing protein [K03360]
  DCS_02229 (63714872): (RefSeq) hypothetical protein [K03361]
  DCS_07799 (63720442): (RefSeq) hypothetical protein [K03361]
  DCS_04645 (63717288): (RefSeq) hypothetical protein [K06656]
  DCS_07103 (63719746): (RefSeq) hypothetical protein [K06656]
  DCS_06536 (63719179): (RefSeq) negative regulator of the PHO system [K06655; EC 2.7.11.22]
  DCS_02881 (63715524): (RefSeq) Ankyrin repeat protein nuc-2 [K06653]
  DCS_07630 (63720273): (RefSeq) G2/mitotic-specific cyclin [K06659]
  DCS_07454 (63720097): (RefSeq) hypothetical protein [K08866; EC 2.7.12.1]
  DCS_04442 (63717085): (RefSeq) hypothetical protein [K06679]
  DCS_04350 (63716993): (RefSeq) mitotic spindle checkpoint component mad2 [K02537]
  DCS_06461 (63719104): (RefSeq) checkpoint protein kinase [K02178; EC 2.7.11.1]
  DCS_00340 (63712983): (RefSeq) hypothetical protein [K02180]
  DCS_03665 (63716308): (RefSeq) DASH complex component Dam1 [K02307]
  DCS_06566 (63719209): (RefSeq) serine/threonine protein kinase [K02216; EC 2.7.11.1]
  DCS_02912 (63715555): (RefSeq) cell division-associated protein bimb [K02365; EC 3.4.22.49]
  DCS_06458 (63719101): (RefSeq) protein phosphatase PP2A regulatory subunit B [K04354]
  DCS_00597 (63713240): (RefSeq) calcineurin-like phosphoesterase [K04382; EC 3.1.3.16]
  DCS_03695 (63716338): (RefSeq) protein phosphatase PP2A regulatory subunit A [K03456]
  DCS_07520 (63720163): (RefSeq) mitotic check point protein [K02179]
  DCS_02025 (63714668): (RefSeq) hypothetical protein [K06682]
  DCS_01017 (63713660): (RefSeq) serine/threonine-protein kinase sid2 [K06684; EC 2.7.11.-]
  DCS_07649 (63720292): (RefSeq) putative maintenance of ploidy protein mob1 [K06685]
  DCS_04687 (63717330): (RefSeq) hypothetical protein [K06639; EC 3.1.3.16, 3.1.3.48]
  DCS_06717 (63719360): (RefSeq) C2H2 transcription factor Swi5 [K09202]
  DCS_00800 (63713443): (RefSeq) WD40 repeat-like-containing domain protein [K03364]
  DCS_07959 (63720602): (RefSeq) Cyclin B, G2/mitotic-specific [K23469]
  DCS_05574 (63718217): (RefSeq) hypothetical protein [K02555; EC 3.1.3.48]
  DCS_01628 (63714271): (RefSeq) hypothetical protein [K03114; EC 2.7.11.1]
  DCS_03492 (63716135): (RefSeq) sulfur controller-2 [K10259]
  DCS_01582 (63714225): (RefSeq) hypothetical protein [K18669; EC 2.7.12.1]
  DCS_07278 (63719921): (RefSeq) putative SHK1 kinase-binding protein [K02516; EC 2.1.1.320]
  DCS_04563 (63717206): (RefSeq) DNA repair exonuclease rad1 [K02830; EC 3.1.11.2]
  DCS_05630 (63718273): (RefSeq) hypothetical protein [K06662]
  DCS_02955 (63715598): (RefSeq) hypothetical protein [K11272]
  DCS_05212 (63717855): (RefSeq) checkpoint kinase 2-like protein [K06641; EC 2.7.11.1]
  DCS_06290 (63718933): (RefSeq) putative cephalosporin C regulator 1 [K09173]
  DCS_07686 (63720329): (RefSeq) hypothetical protein [K06665]
  DCS_03046 (63715689): (RefSeq) hypothetical protein [K06666]
  DCS_00815 (63713458): (RefSeq) RecF/RecN/SMC [K06636]
  DCS_04766 (63717409): (RefSeq) RecF/RecN/SMC [K06669]
  DCS_04711 (63717354): (RefSeq) double-strand-break repair protein rad21 [K06670]
  DCS_07623 (63720266): (RefSeq) putative nuclear protein SA-1 [K06671]
  DCS_00406 (63713049): (RefSeq) sister chromatid cohesion protein Mis4 [K06672]
  DCS_00429 (63713072): (RefSeq) condensin complex component SMC2 [K06674]
  DCS_06033 (63718676): (RefSeq) condensin subunit Cut3 [K06675]
  DCS_05217 (63717860): (RefSeq) condensin complex component cnd2 [K06676]
  DCS_03277 (63715920): (RefSeq) condensin complex component cnd1 [K06677]
  DCS_03025 (63715668): (RefSeq) Armadillo-type fold protein [K06678]
